Organism: Aspergillus calidoustus. Proteins placed by automatic annotation (unreviewed entries).

Sub-pathway: L-alanine and anthranilate from L-kynurenine
Step 1 of 1: kynureninase (EC 3.7.1.3). Genes: BNA5 (ASPCAL00800, A0A0U5C1L0), BNA5 (ASPCAL06322, A0A0U5G0P1)
  L-kynurenine + H2O = anthranilate + L-alanine + H(+) [RHEA:16813]
  3-hydroxy-L-kynurenine + H2O = 3-hydroxyanthranilate + L-alanine + H(+) [RHEA:25143]

Pathway: L-kynurenine degradation (amino-acid degradation) in Aspergillus calidoustus.
